L-serine biosynthesis in Aerococcus viridans

Class: Amino-acid biosynthesis. Proteins placed by automatic annotation (unreviewed entries).

Sub-pathway: L-serine from 3-phospho-D-glycerate
Step 1 of 3: phosphoglycerate dehydrogenase (EC 1.1.1.95); 2-oxoglutarate reductase (EC 1.1.1.399). Genes: CJ191_01790 (A0A2N6UFK5)
  (2R)-3-phosphoglycerate + NAD(+) = 3-phosphooxypyruvate + NADH + H(+) [RHEA:12641]
  (R)-2-hydroxyglutarate + NAD(+) = 2-oxoglutarate + NADH + H(+) [RHEA:49612]
Step 2 of 3: phosphoserine transaminase (EC 2.6.1.52). Genes: serC (CJ191_01795, A0A2N6UFJ7)
  O-phospho-L-serine + 2-oxoglutarate = 3-phosphooxypyruvate + L-glutamate [RHEA:14329]
  4-(phosphooxy)-L-threonine + 2-oxoglutarate = (R)-3-hydroxy-2-oxo-4-phosphooxybutanoate + L-glutamate [RHEA:16573]
